Glycine biosynthesis in Lawsonella clevelandensis

Class: Amino-acid biosynthesis. Proteins placed by automatic annotation (unreviewed entries).

Sub-pathway: glycine from L-serine
Step 1 of 1: glycine hydroxymethyltransferase (EC 2.1.2.1). Genes: glyA1 (LC603019_00399, A0A0M4M7Q8)
  (6R)-5,10-methylene-5,6,7,8-tetrahydrofolate + glycine + H2O = (6S)-5,6,7,8-tetrahydrofolate + L-serine [RHEA:15481]
